KEGG_MOB_KINASE_ACTIVATOR_1
Populus trichocarpa, PlantGSEA

MOB kinase activator 1

Genes (2):
Potri.003G101000, Potri.001G132700
